AMP biosynthesis via salvage pathway in Comamonas piscis

Class: Purine metabolism. Proteins placed by automatic annotation (unreviewed entries).

Sub-pathway: AMP from ADP
Step 1 of 1: adenylate kinase (EC 2.7.4.3). Genes: adk (HS961_12385, A0A7G5EHT4)
  AMP + ATP = 2 ADP [RHEA:12973]

Sub-pathway: AMP from adenine
Step 1 of 1: adenine phosphoribosyltransferase (EC 2.4.2.7). Genes: apt (HS961_03205, A0A7G5ED41)
  AMP + diphosphate = 5-phospho-alpha-D-ribose 1-diphosphate + adenine [RHEA:16609]
